# Hydrogen Sulfide Biosynthesis I (SMP0362784)

Organism: Parasutterella excrementihominis YIT 11859
Category: Metabolite Pathway / Metabolic
Propagated by homology from SMP0002078

## Proteins
Aminotransferase

## Genes in the diagram
HMPREF9439_01569, HMPREF9439_02254, HMPREF9439_00710, HMPREF9439_01405, HMPREF9439_01403

## Compounds and other labels in the diagram
3-Mercaptopyruvic acid; Adenosine diphosphate; Adenosine triphosphate; Hydrogen Ion; Hydrogen sulfide; L-Cysteine; L-Glutamic acid; Oxoglutaric acid; Phosphate; Protein; Pyruvic acid; Water

## Description
Many bacteria can produce hydrogen sulfide, which can be used as defense system against antibiotics and oxidative stress. This pathway is one of the hydrogen sulfide biosynthesis pathways (totally two). L-Cysteine is transported by L-cysteine ABC transporter and convert to 3-mercaptopyruvic acid by facilitation of aspartate aminotransferase. 3-Mercaptopyruvic acid is later catalyzed to form pyruvic acid and hydrogen sulfide by 3-mercaptopyruvate sulfurtransferase.